Cell wall organisation > hemicellulose > xylan > biosynthesis
Ceratophyllum demersum, MapMan bin assignment (PLAZA 5.0)

Identifier: 21.2.2.1
Parent bin: Cell wall organisation > hemicellulose > xylan
Child terms with annotated genes: Cell wall organisation > hemicellulose > xylan > biosynthesis > galacturonosyltransferase (12); Cell wall organisation > hemicellulose > xylan > biosynthesis > glucuronosyltransferase activities (5); Cell wall organisation > hemicellulose > xylan > biosynthesis > xylosyltransferase activities (6)

Cell wall organisation > hemicellulose > xylan > biosynthesis > galacturonosyltransferase (12):
- CDE11G1045
- CDE06G1465
- CDE02G2333
- CDE04G3254
- CDE11G1076
- CDE05G0935
- CDE02G2107
- CDE02G3978
- CDE02G4362
- CDE08G0723
- CDE04G3387
- CDE01G0659

Cell wall organisation > hemicellulose > xylan > biosynthesis > glucuronosyltransferase activities (5):
CDE06G2605, CDE04G2870, CDE01G0079, CDE08G0207, CDE06G2557

Cell wall organisation > hemicellulose > xylan > biosynthesis > xylosyltransferase activities (6):
CDE07G1435 CDE04G0110 CDE02G3038 CDE05G2619 CDE01G0400 CDE07G1137
